Peptidoglycan biosynthesis in Sodalis praecaptivus

Class: Cell wall biogenesis. Proteins placed by automatic annotation (unreviewed entries).

Member: D-alanine--D-alanine ligase (EC 6.3.2.4). Genes: ddl (Sant_1380, W0HRR5), ddl2 (Sant_2741, W0HVG4)
  2 D-alanine + ATP = D-alanyl-D-alanine + ADP + phosphate + H(+) [RHEA:11224]
Member: UDP-N-acetylmuramate dehydrogenase (EC 1.3.1.98). Genes: murB (Sant_3938, W0HYG2)
  UDP-N-acetyl-alpha-D-muramate + NADP(+) = UDP-N-acetyl-3-O-(1-carboxyvinyl)-alpha-D-glucosamine + NADPH + H(+) [RHEA:12248]
Member: glutamate racemase (EC 5.1.1.3). Genes: murI (Sant_3947, W0I380)
  L-glutamate = D-glutamate [RHEA:12813]
Member: UDP-N-acetylmuramoyl-L-alanine--D-glutamate ligase (EC 6.3.2.9). Genes: murD (Sant_3354, W0HWW5)
  UDP-N-acetyl-alpha-D-muramoyl-L-alanine + D-glutamate + ATP = UDP-N-acetyl-alpha-D-muramoyl-L-alanyl-D-glutamate + ADP + phosphate + H(+) [RHEA:16429]
Member: UDP-N-acetylglucosamine 1-carboxyvinyltransferase (EC 2.5.1.7). Genes: murA (Sant_3689, W0HY33)
  phosphoenolpyruvate + UDP-N-acetyl-alpha-D-glucosamine = UDP-N-acetyl-3-O-(1-carboxyvinyl)-alpha-D-glucosamine + phosphate [RHEA:18681]
Member: UDP-N-acetylmuramate--L-alanine ligase (EC 6.3.2.8). Genes: murC (Sant_3351, W0I1L5)
  UDP-N-acetyl-alpha-D-muramate + L-alanine + ATP = UDP-N-acetyl-alpha-D-muramoyl-L-alanine + ADP + phosphate + H(+) [RHEA:23372]
Member: UDP-N-acetylmuramoyl-L-alanyl-D-glutamate--2,6-diaminopimelate ligase (EC 6.3.2.13). Genes: murE (Sant_3357, W0HX48)
  UDP-N-acetyl-alpha-D-muramoyl-L-alanyl-D-glutamate + meso-2,6-diaminopimelate + ATP = UDP-N-acetyl-alpha-D-muramoyl-L-alanyl-gamma-D-glutamyl-meso-2,6-diaminopimelate + ADP + phosphate + H(+) [RHEA:23676]
Member: peptidoglycan glycosyltransferase (EC 2.4.99.28). Genes: Sant_1279 (W0HR70), mrcA (Sant_0378, W0HTM4), mrdB (Sant_2826, W0HVF7), mrcB (Sant_3301, W0I1G7), ftsW (Sant_3353, W0I1J6), mtgA (Sant_3675, W0I2E9)
  [GlcNAc-(1->4)-Mur2Ac(oyl-L-Ala-gamma-D-Glu-L-Lys-D-Ala-D-Ala)](n)-di-trans,octa-cis-undecaprenyl diphosphate + beta-D-GlcNAc-(1->4)-Mur2Ac(oyl-L-Ala-gamma-D-Glu-L-Lys-D-Ala-D-Ala)-di-trans,octa-cis-undecaprenyl diphosphate = [GlcNAc-(1->4)-Mur2Ac(oyl-L-Ala-gamma-D-Glu-L-Lys-D-Ala-D-Ala)](n+1)-di-trans,octa-cis-undecaprenyl diphosphate + di-trans,octa-cis-undecaprenyl diphosphate + H(+) [RHEA:23708]
Member: UDP-N-acetylmuramoyl-tripeptide--D-alanyl-D-alanine ligase (EC 6.3.2.10). Genes: murF (Sant_3356, W0I1L9)
  D-alanyl-D-alanine + UDP-N-acetyl-alpha-D-muramoyl-L-alanyl-gamma-D-glutamyl-meso-2,6-diaminopimelate + ATP = UDP-N-acetyl-alpha-D-muramoyl-L-alanyl-gamma-D-glutamyl-meso-2,6-diaminopimeloyl-D-alanyl-D-alanine + ADP + phosphate + H(+) [RHEA:28374]
Member: phospho-N-acetylmuramoyl-pentapeptide-transferase (EC 2.7.8.13). Genes: mraY (Sant_3355, W0I0M4)
  UDP-N-acetyl-alpha-D-muramoyl-L-alanyl-gamma-D-glutamyl-meso-2,6-diaminopimeloyl-D-alanyl-D-alanine + di-trans,octa-cis-undecaprenyl phosphate = di-trans,octa-cis-undecaprenyl diphospho-N-acetyl-alpha-D-muramoyl-L-alanyl-D-glutamyl-meso-2,6-diaminopimeloyl-D-alanyl-D-alanine + UMP [RHEA:28386]
Member: undecaprenyldiphospho-muramoylpentapeptide beta-N-acetylglucosaminyltransferase (EC 2.4.1.227). Genes: murG (Sant_3352, W0HX44)
  di-trans,octa-cis-undecaprenyl diphospho-N-acetyl-alpha-D-muramoyl-L-alanyl-D-glutamyl-meso-2,6-diaminopimeloyl-D-alanyl-D-alanine + UDP-N-acetyl-alpha-D-glucosamine = di-trans,octa-cis-undecaprenyl diphospho-[N-acetyl-alpha-D-glucosaminyl-(1->4)]-N-acetyl-alpha-D-muramoyl-L-alanyl-D-glutamyl-meso-2,6-diaminopimeloyl-D-alanyl-D-alanine + UDP + H(+) [RHEA:31227]
Other members. Genes: murJ (Sant_1672, W0HSB7), Sant_2051 (W0HTK7), dacC (Sant_2674, W0HYV8), ybiS (Sant_2510, W0HZC0), ycbB (Sant_2617, W0HZK4), mrdA (Sant_2825, W0I042), Sant_3149 (W0I047), dacA (Sant_2828, W0I069), ftsI (Sant_3358, W0I1K1), ftsI (Sant_3723, W0I2P1)
